Selenocompound metabolism - Pseudomonas sichuanensis
KEGG pathway psih00450
Organism: Pseudomonas sichuanensis (Prokaryotes > Bacteria > other Gammaproteobacteria > Pseudomonas)
Projected from a reference pathway through KEGG orthologs, so not all of it need apply to this organism.
Class: Metabolism > Metabolism of other amino acids

[Reactions]
Hydrogen selenide => Selenophosphoric acid. ATP + Hydrogen selenide + H2O <=> AMP + Selenophosphoric acid + Orthophosphate (R03595, EC 2.7.9.3). Catalysed by selenide, water dikinase: selD (LOY51_22305).
L-Seryl-tRNA(Sec) + Selenophosphoric acid => L-Selenocysteinyl-tRNA(Sec). L-Seryl-tRNA(Sec) + Selenophosphoric acid <=> L-Selenocysteinyl-tRNA(Sec) + Orthophosphate (R08219, EC 2.9.1.1). Catalysed by L-seryl-tRNA(Ser) seleniumtransferase: selA (LOY51_02970).
Selenate => Adenylyl selenate. ATP + Selenate <=> Diphosphate + Adenylyl selenate (R04929, EC 2.7.7.4). Catalysed by bifunctional enzyme CysN/CysC: cysN (LOY51_04805); sulfate adenylyltransferase subunit 2: cysD (LOY51_04795).
Se-Methyl-L-selenocysteine => Methaneselenol. Se-Methyl-L-selenocysteine + H2O <=> Pyruvate + Ammonia + Methaneselenol (R09366, EC 4.4.1.1). Catalysed by cystathionine gamma-lyase: LOY51_07065.
L-Selenocysteine => L-Selenocystathionine. O-Phosphorylhomoserine + L-Selenocysteine <=> L-Selenocystathionine + Orthophosphate (R04944, EC 2.5.1.48). Catalysed by cystathionine gamma-synthase: LOY51_10690.
Selenohomocysteine => L-Selenomethionine. Selenohomocysteine + 5-Methyltetrahydropteroyltri-L-glutamate <=> L-Selenomethionine + Tetrahydropteroyltri-L-glutamate (R09365, EC 2.1.1.13, 2.1.1.14). Catalysed by 5-methyltetrahydrofolate--homocysteine methyltransferase: metH (LOY51_17005); 5-methyltetrahydropteroyltriglutamate--homocysteine methyltransferase: LOY51_10395.
L-Selenomethionine => Methaneselenol. L-Selenomethionine + H2O <=> Methaneselenol + Ammonia + 2-Oxobutanoate (R04770, EC 4.4.1.1, 4.4.1.11). Catalysed by cystathionine gamma-lyase: LOY51_07065; methionine-gamma-lyase: LOY51_04815.
L-Selenomethionine => Selenomethionyl-tRNA(Met). ATP + L-Selenomethionine + tRNA(Met) <=> AMP + Diphosphate + Selenomethionyl-tRNA(Met) (R04773, EC 6.1.1.10). Catalysed by methionyl-tRNA synthetase: metG (LOY51_05850).
L-Selenocysteine => L-Selenocystathionine. O-Succinyl-L-homoserine + L-Selenocysteine <=> L-Selenocystathionine + Succinate (R04946, EC 2.5.1.48). Catalysed by cystathionine gamma-synthase: LOY51_10690.
